UMP biosynthesis via de novo pathway in Allostigmatella erecta

Class: Pyrimidine metabolism. Proteins placed by automatic annotation (unreviewed entries).

Sub-pathway: (S)-dihydroorotate from bicarbonate
Step 1 of 3: carbamoyl-phosphate synthase (glutamine-hydrolyzing) (EC 6.3.5.5); glutaminase (EC 3.5.1.2). Genes: carA (SAMN05443639_101737, A0A1I0AM64)
  hydrogencarbonate + L-glutamine + 2 ATP + H2O = carbamoyl phosphate + L-glutamate + 2 ADP + phosphate + 2 H(+) [RHEA:18633]
  L-glutamine + H2O = L-glutamate + NH4(+) [RHEA:15889]
Step 1 of 3: carbamoyl-phosphate synthase (glutamine-hydrolyzing) (EC 6.3.5.5); carbamoyl-phosphate synthase (ammonia) (EC 6.3.4.16). Genes: carB (SAMN05443639_101853, A0A1I0AYE2)
  hydrogencarbonate + L-glutamine + 2 ATP + H2O = carbamoyl phosphate + L-glutamate + 2 ADP + phosphate + 2 H(+) [RHEA:18633]
  hydrogencarbonate + NH4(+) + 2 ATP = carbamoyl phosphate + 2 ADP + phosphate + 2 H(+) [RHEA:18029]
Step 2 of 3: aspartate carbamoyltransferase (EC 2.1.3.2). Genes: pyrB (SAMN05443639_101739, A0A1I0AN52)
  carbamoyl phosphate + L-aspartate = N-carbamoyl-L-aspartate + phosphate + H(+) [RHEA:20013]
Step 3 of 3: dihydroorotase (EC 3.5.2.3). Genes: pyrC (SAMN05443639_101738, A0A1I0APC5)
  (S)-dihydroorotate + H2O = N-carbamoyl-L-aspartate + H(+) [RHEA:24296]

Sub-pathway: orotate from (S)-dihydroorotate (quinone route)
Step 1 of 1: dihydroorotate dehydrogenase (quinone) (EC 1.3.5.2). Genes: pyrD (SAMN05443639_11738, A0A1I0L1R3)
  (S)-dihydroorotate + a quinone = orotate + a quinol [RHEA:30187]

Sub-pathway: UMP from orotate
Step 1 of 2: orotate phosphoribosyltransferase (EC 2.4.2.10). Genes: pyrE (SAMN05443639_109126, A0A1I0K5B9)
  orotidine 5'-phosphate + diphosphate = orotate + 5-phospho-alpha-D-ribose 1-diphosphate [RHEA:10380]
Step 2 of 2: orotidine-5'-phosphate decarboxylase (EC 4.1.1.23). Genes: pyrF (SAMN05443639_103447, A0A1I0FMN6)
  orotidine 5'-phosphate + H(+) = UMP + CO2 [RHEA:11596]
